A KEGG organism pathway
Organism: Streptomyces durmitorensis (Prokaryotes > Bacteria > Actinomycetota > Streptomyces)
The steps and any description are KEGG's general ones. This genome's genes are matched to them by orthology.

Reaction sequence 1:
Step 1: Pyruvate + Thiamin diphosphate => 2-(alpha-Hydroxyethyl)thiamine diphosphate. Pyruvate + Thiamin diphosphate <=> 2-(alpha-Hydroxyethyl)thiamine diphosphate + CO2 (R00014, EC 1.2.4.1). Catalysed by pyruvate dehydrogenase E1 component: aceE (M4V62_28980), aceE (M4V62_30155).
Step 2: 2-(alpha-Hydroxyethyl)thiamine diphosphate + Enzyme N6-(lipoyl)lysine <=> [Dihydrolipoyllysine-residue acetyltransferase] S-acetyldihydrolipoyllysine + Thiamin diphosphate (R03270, EC 1.2.4.1). Catalysed by pyruvate dehydrogenase E1 component: aceE.
Step 3: [Dihydrolipoyllysine-residue acetyltransferase] S-acetyldihydrolipoyllysine => Acetyl-CoA + Enzyme N6-(dihydrolipoyl)lysine. Acetyl-CoA + Enzyme N6-(dihydrolipoyl)lysine <=> CoA + [Dihydrolipoyllysine-residue acetyltransferase] S-acetyldihydrolipoyllysine (R02569, EC 2.3.1.12). Catalysed by pyruvate dehydrogenase E2 component (dihydrolipoyllysine-residue acetyltransferase): sucB (M4V62_30165), M4V62_31455.
  Alternative to steps 1-3: Pyruvate => Acetyl-CoA. Pyruvate + CoA + NAD+ <=> Acetyl-CoA + CO2 + NADH + H+ (R00209, EC 1.2.1.104). Catalysed by pyruvate dehydrogenase E1 component: aceE; dihydrolipoyl dehydrogenase: lpdA (M4V62_03855), lpdA (M4V62_30170); pyruvate dehydrogenase E2 component (dihydrolipoyllysine-residue acetyltransferase): sucB, M4V62_31455.
Step 4: Enzyme N6-(dihydrolipoyl)lysine <=> Enzyme N6-(lipoyl)lysine. Enzyme N6-(dihydrolipoyl)lysine + NAD+ <=> Enzyme N6-(lipoyl)lysine + NADH + H+ (R07618, EC 1.8.1.4). Catalysed by dihydrolipoyl dehydrogenase: lpdA.

Reaction sequence 2:
Step 1: Octanoyl-[acp] => [Lipoyl-carrier protein E2]-N6-octanoyl-L-lysine. Octanoyl-[acp] + Lipoyl-carrier protein E2 <=> [Lipoyl-carrier protein E2]-N6-octanoyl-L-lysine + Acyl-carrier protein (R12427, EC 2.3.1.181). Catalysed by lipoyl(octanoyl) transferase: lipB (M4V62_30085).
Step 2: [Lipoyl-carrier protein E2]-N6-octanoyl-L-lysine => Enzyme N6-(dihydrolipoyl)lysine. [Lipoyl-carrier protein E2]-N6-octanoyl-L-lysine + [Fe-S] cluster scaffold protein carrying a [4Fe-4S]2+ cluster + 2 S-Adenosyl-L-methionine + 2 Reduced [2Fe-2S] ferredoxin + 8 H+ <=> Enzyme N6-(dihydrolipoyl)lysine + [Fe-S] cluster scaffold protein + 2 Hydrogen sulfide + 4 Fe2+ + 2 L-Methionine + 2 5'-Deoxyadenosine + 2 Oxidized [2Fe-2S] ferredoxin (R12423, EC 2.8.1.8). Catalysed by lipoyl synthase: M4V62_30080.
Step 3: From the substrate of step 1: Octanoyl-[acp] => [Glycine cleavage system H]-N6-octanoyl-L-lysine. Octanoyl-[acp] + Glycine cleavage system H <=> [Glycine cleavage system H]-N6-octanoyl-L-lysine + Acyl-carrier protein (R12428, EC 2.3.1.181). Catalysed by lipoyl(octanoyl) transferase: lipB.
Step 4: [Glycine cleavage system H]-N6-octanoyl-L-lysine => Dihydrolipoylprotein. [Glycine cleavage system H]-N6-octanoyl-L-lysine + [Fe-S] cluster scaffold protein carrying a [4Fe-4S]2+ cluster + 2 S-Adenosyl-L-methionine + 2 Reduced [2Fe-2S] ferredoxin + 8 H+ <=> Dihydrolipoylprotein + [Fe-S] cluster scaffold protein + 2 Hydrogen sulfide + 4 Fe2+ + 2 L-Methionine + 2 5'-Deoxyadenosine + 2 Oxidized [2Fe-2S] ferredoxin (R12424, EC 2.8.1.8). Catalysed by lipoyl synthase: M4V62_30080.

Reaction sequence 3:
Step 1: Glycine + Lipoylprotein <=> [Protein]-S8-aminomethyldihydrolipoyllysine + CO2 (R03425, EC 1.4.4.2). Catalysed by glycine cleavage system P protein (glycine dehydrogenase): gcvP (M4V62_35290).
Step 2: [Protein]-S8-aminomethyldihydrolipoyllysine + Tetrahydrofolate <=> Dihydrolipoylprotein + 5,10-Methylenetetrahydrofolate + Ammonia (R04125, EC 2.1.2.10). Catalysed by glycine cleavage system T protein (aminomethyltransferase): gcvT (M4V62_14170).
Step 3: Dihydrolipoylprotein <=> Lipoylprotein. Dihydrolipoylprotein + NAD+ <=> Lipoylprotein + NADH + H+ (R03815, EC 1.8.1.4). Catalysed by dihydrolipoyl dehydrogenase: lpdA.
Step 4: From the substrate of step 2: Glycine + Tetrahydrofolate => Ammonia + 5,10-Methylenetetrahydrofolate. Glycine + Tetrahydrofolate + NAD+ <=> 5,10-Methylenetetrahydrofolate + Ammonia + CO2 + NADH + H+ (R01221, EC 1.4.1.27). Catalysed by glycine cleavage system P protein (glycine dehydrogenase): gcvP; dihydrolipoyl dehydrogenase: lpdA; glycine cleavage system T protein (aminomethyltransferase): gcvT; glycine cleavage system H protein: gcvH (M4V62_14175).

Further reactions:
  Links Enzyme N6-(dihydrolipoyl)lysine + 2-Methylpropanoyl-CoA and [Dihydrolipoyllysine-residue (2-methylpropanoyl)transferase] S-(2-methylpropanoyl)dihydrolipoyllysine. 2-Methylpropanoyl-CoA + Enzyme N6-(dihydrolipoyl)lysine <=> CoA + [Dihydrolipoyllysine-residue (2-methylpropanoyl)transferase] S-(2-methylpropanoyl)dihydrolipoyllysine (R02662, EC 2.3.1.168). Catalysed by 2-oxoisovalerate dehydrogenase E2 component (dihydrolipoyl transacylase): M4V62_21205, M4V62_21270.
  Links Enzyme N6-(dihydrolipoyl)lysine + (S)-2-Methylbutanoyl-CoA and [Dihydrolipoyllysine-residue (2-methylpropanoyl)transferase] S-(2-methylbutanoyl)dihydrolipoyllysine. (S)-2-Methylbutanoyl-CoA + Enzyme N6-(dihydrolipoyl)lysine <=> CoA + [Dihydrolipoyllysine-residue (2-methylpropanoyl)transferase] S-(2-methylbutanoyl)dihydrolipoyllysine (R03174, EC 2.3.1.168). Catalysed by 2-oxoisovalerate dehydrogenase E2 component (dihydrolipoyl transacylase): M4V62_21205, M4V62_21270.
  Links Enzyme N6-(dihydrolipoyl)lysine + 3-Methylbutanoyl-CoA and [Dihydrolipoyllysine-residue (2-methylpropanoyl)transferase] S-(3-methylbutanoyl)dihydrolipoyllysine. 3-Methylbutanoyl-CoA + Enzyme N6-(dihydrolipoyl)lysine <=> CoA + [Dihydrolipoyllysine-residue (2-methylpropanoyl)transferase] S-(3-methylbutanoyl)dihydrolipoyllysine (R04097, EC 2.3.1.168). Catalysed by 2-oxoisovalerate dehydrogenase E2 component (dihydrolipoyl transacylase): M4V62_21205, M4V62_21270.
  2-Oxoglutarate + Thiamin diphosphate => 3-Carboxy-1-hydroxypropyl-ThPP. 2-Oxoglutarate + Thiamin diphosphate <=> 3-Carboxy-1-hydroxypropyl-ThPP + CO2 (R00621, EC 1.2.4.2). Catalysed by multifunctional 2-oxoglutarate metabolism enzyme: M4V62_15175.
  3-Carboxy-1-hydroxypropyl-ThPP + Enzyme N6-(lipoyl)lysine <=> [Dihydrolipoyllysine-residue succinyltransferase] S-succinyldihydrolipoyllysine + Thiamin diphosphate (R03316, EC 1.2.4.2). Catalysed by multifunctional 2-oxoglutarate metabolism enzyme: M4V62_15175.
  Links Thiamin diphosphate + 3-Methyl-2-oxobutanoic acid and 2-Methyl-1-hydroxypropyl-ThPP. 3-Methyl-2-oxobutanoic acid + Thiamin diphosphate <=> 2-Methyl-1-hydroxypropyl-ThPP + CO2 (R07599, EC 1.2.4.4). Catalysed by 2-oxoisovalerate dehydrogenase E1 component subunit alpha: pdhA (M4V62_21215), pdhA (M4V62_21280); 2-oxoisovalerate dehydrogenase E1 component subunit beta: M4V62_21210, M4V62_21275.
  Links 2-Methyl-1-hydroxypropyl-ThPP + Enzyme N6-(lipoyl)lysine and Thiamin diphosphate + [Dihydrolipoyllysine-residue (2-methylpropanoyl)transferase] S-(2-methylpropanoyl)dihydrolipoyllysine. 2-Methyl-1-hydroxypropyl-ThPP + Enzyme N6-(lipoyl)lysine <=> [Dihydrolipoyllysine-residue (2-methylpropanoyl)transferase] S-(2-methylpropanoyl)dihydrolipoyllysine + Thiamin diphosphate (R07600, EC 1.2.4.4). Catalysed by 2-oxoisovalerate dehydrogenase E1 component subunit alpha: pdhA; 2-oxoisovalerate dehydrogenase E1 component subunit beta: M4V62_21210, M4V62_21275.
  Links Thiamin diphosphate + 4-Methyl-2-oxopentanoate and 3-Methyl-1-hydroxybutyl-ThPP. 4-Methyl-2-oxopentanoate + Thiamin diphosphate <=> 3-Methyl-1-hydroxybutyl-ThPP + CO2 (R07601, EC 1.2.4.4). Catalysed by 2-oxoisovalerate dehydrogenase E1 component subunit alpha: pdhA; 2-oxoisovalerate dehydrogenase E1 component subunit beta: M4V62_21210, M4V62_21275.
  Links 3-Methyl-1-hydroxybutyl-ThPP + Enzyme N6-(lipoyl)lysine and Thiamin diphosphate + [Dihydrolipoyllysine-residue (2-methylpropanoyl)transferase] S-(3-methylbutanoyl)dihydrolipoyllysine. 3-Methyl-1-hydroxybutyl-ThPP + Enzyme N6-(lipoyl)lysine <=> [Dihydrolipoyllysine-residue (2-methylpropanoyl)transferase] S-(3-methylbutanoyl)dihydrolipoyllysine + Thiamin diphosphate (R07602, EC 1.2.4.4). Catalysed by 2-oxoisovalerate dehydrogenase E1 component subunit alpha: pdhA; 2-oxoisovalerate dehydrogenase E1 component subunit beta: M4V62_21210, M4V62_21275.
  Links Thiamin diphosphate + (S)-3-Methyl-2-oxopentanoic acid and 2-Methyl-1-hydroxybutyl-ThPP. (S)-3-Methyl-2-oxopentanoic acid + Thiamin diphosphate <=> 2-Methyl-1-hydroxybutyl-ThPP + CO2 (R07603, EC 1.2.4.4). Catalysed by 2-oxoisovalerate dehydrogenase E1 component subunit alpha: pdhA; 2-oxoisovalerate dehydrogenase E1 component subunit beta: M4V62_21210, M4V62_21275.
  Links 2-Methyl-1-hydroxybutyl-ThPP + Enzyme N6-(lipoyl)lysine and Thiamin diphosphate + [Dihydrolipoyllysine-residue (2-methylpropanoyl)transferase] S-(2-methylbutanoyl)dihydrolipoyllysine. 2-Methyl-1-hydroxybutyl-ThPP + Enzyme N6-(lipoyl)lysine <=> [Dihydrolipoyllysine-residue (2-methylpropanoyl)transferase] S-(2-methylbutanoyl)dihydrolipoyllysine + Thiamin diphosphate (R07604, EC 1.2.4.4). Catalysed by 2-oxoisovalerate dehydrogenase E1 component subunit alpha: pdhA; 2-oxoisovalerate dehydrogenase E1 component subunit beta: M4V62_21210, M4V62_21275.
  [Dihydrolipoyllysine-residue succinyltransferase] S-succinyldihydrolipoyllysine => Succinyl-CoA + Enzyme N6-(dihydrolipoyl)lysine. Succinyl-CoA + Enzyme N6-(dihydrolipoyl)lysine <=> CoA + [Dihydrolipoyllysine-residue succinyltransferase] S-succinyldihydrolipoyllysine (R02570, EC 2.3.1.61). Catalysed by multifunctional 2-oxoglutarate metabolism enzyme: M4V62_15175.
  (R)-Lipoate => Lipoyl-AMP. ATP + (R)-Lipoate <=> Diphosphate + Lipoyl-AMP (R07770, EC 6.3.1.20). Catalysed by lipoate---protein ligase: M4V62_09305.
  Octanoic acid => [Lipoyl-carrier protein E2]-N6-octanoyl-L-lysine. ATP + Octanoic acid + Lipoyl-carrier protein E2 <=> [Lipoyl-carrier protein E2]-N6-octanoyl-L-lysine + AMP + Diphosphate (R12429, EC 6.3.1.20). Catalysed by lipoate---protein ligase: M4V62_09305.
  (R)-Lipoate => Lipoylprotein. ATP + (R)-Lipoate + Glycine cleavage system H <=> Lipoylprotein + AMP + Diphosphate (R12433, EC 6.3.1.20). Catalysed by lipoate---protein ligase: M4V62_09305.
  Dihydrolipoate => Dihydrolipoyl-AMP. ATP + Dihydrolipoate <=> Dihydrolipoyl-AMP + Diphosphate (R12434). Catalysed by lipoate---protein ligase: M4V62_09305.
  (R)-Lipoate => Enzyme N6-(lipoyl)lysine. ATP + (R)-Lipoate + Lipoyl-carrier protein E2 <=> Enzyme N6-(lipoyl)lysine + AMP + Diphosphate (R12449, EC 6.3.1.20). Catalysed by lipoate---protein ligase: M4V62_09305.

Compounds on the reference map, across all species:
CO2; Ammonia; Pyruvate; Acetyl-CoA; 2-Oxoglutarate; Glycine; Thiamin diphosphate; Succinyl-CoA; Tetrahydrofolate; 3-Methyl-2-oxobutanoic acid; 5,10-Methylenetetrahydrofolate; 4-Methyl-2-oxopentanoate; 2-Oxoadipate; Glutaryl-CoA; 2-Methylpropanoyl-CoA; (S)-3-Methyl-2-oxopentanoic acid; [Protein]-S8-aminomethyldihydrolipoyllysine; Octanoyl-CoA; Lipoylprotein; Dihydrolipoate; 3-Methylbutanoyl-CoA; Dihydrolipoylprotein; 2-(alpha-Hydroxyethyl)thiamine diphosphate; 3-Carboxy-1-hydroxypropyl-ThPP; Octanoyl-[acp]; [Dihydrolipoyllysine-residue succinyltransferase] S-glutaryldihydrolipoyllysine; Octanoic acid; Enzyme N6-(lipoyl)lysine; Enzyme N6-(dihydrolipoyl)lysine; 3-Methyl-1-hydroxybutyl-ThPP; [Dihydrolipoyllysine-residue (2-methylpropanoyl)transferase] S-(3-methylbutanoyl)dihydrolipoyllysine; 2-Methyl-1-hydroxypropyl-ThPP; [Dihydrolipoyllysine-residue (2-methylpropanoyl)transferase] S-(2-methylpropanoyl)dihydrolipoyllysine; 2-Methyl-1-hydroxybutyl-ThPP; [Dihydrolipoyllysine-residue (2-methylpropanoyl)transferase] S-(2-methylbutanoyl)dihydrolipoyllysine; (S)-2-Methylbutanoyl-CoA; Lipoyl-AMP; (R)-Lipoate; [Dihydrolipoyllysine-residue succinyltransferase] S-succinyldihydrolipoyllysine; [Dihydrolipoyllysine-residue acetyltransferase] S-acetyldihydrolipoyllysine; [Glycine cleavage system H]-N6-octanoyl-L-lysine; [Lipoyl-carrier protein E2]-N6-octanoyl-L-lysine; Dihydrolipoyl-AMP; 4-Carboxy-1-hydroxybutyryl-ThPP

The pathway described above: Lipoic acid metabolism - Streptomyces durmitorensis
KEGG pathway sdur00785
Class: Metabolism > Metabolism of cofactors and vitamins

Modules complete in this genome:
  Glycine cleavage system (M00621)
  Pyruvate oxidation, pyruvate => acetyl-CoA (M00307)
  Lipoic acid biosynthesis, plants and bacteria, octanoyl-ACP => dihydrolipoyl-E2/H (M00881)

Related pathways:
  Citrate cycle (TCA cycle); Fatty acid biosynthesis; Glycine, serine and threonine metabolism; Valine, leucine and isoleucine degradation; Lysine degradation; Pyruvate metabolism
